A KEGG organism pathway
Organism: Pseudogulbenkiania sp. NH8B (Prokaryotes > Bacteria > Betaproteobacteria > Pseudogulbenkiania)
Projected from a reference pathway through KEGG orthologs, so not all of it need apply to this organism.

Reaction sequence 1
Step 1: D-Fructose 6-phosphate => D-Glucosamine 6-phosphate. L-Glutamine + D-Fructose 6-phosphate <=> L-Glutamate + D-Glucosamine 6-phosphate (R00768, EC 2.6.1.16). Catalysed by glutamine---fructose-6-phosphate transaminase (isomerizing): glmS (NH8B_3784).
Step 2: D-Glucosamine 6-phosphate <=> alpha-D-Glucosamine 1-phosphate. alpha-D-Glucosamine 1-phosphate <=> D-Glucosamine 6-phosphate (R02060, EC 5.4.2.10). Catalysed by phosphoglucosamine mutase: NH8B_3490.
Step 3: alpha-D-Glucosamine 1-phosphate => N-Acetyl-alpha-D-glucosamine 1-phosphate. Acetyl-CoA + alpha-D-Glucosamine 1-phosphate <=> CoA + N-Acetyl-alpha-D-glucosamine 1-phosphate (R05332, EC 2.3.1.157). Catalysed by bifunctional UDP-N-acetylglucosamine pyrophosphorylase / glucosamine-1-phosphate N-acetyltransferase: NH8B_3785.
Step 4: N-Acetyl-alpha-D-glucosamine 1-phosphate => UDP-N-acetyl-alpha-D-glucosamine. UTP + N-Acetyl-alpha-D-glucosamine 1-phosphate <=> Diphosphate + UDP-N-acetyl-alpha-D-glucosamine (R00416, EC 2.7.7.23). Catalysed by bifunctional UDP-N-acetylglucosamine pyrophosphorylase / glucosamine-1-phosphate N-acetyltransferase: NH8B_3785.
Step 5: UDP-N-acetyl-alpha-D-glucosamine => UDP-N-acetyl-3-(1-carboxyvinyl)-D-glucosamine. Phosphoenolpyruvate + UDP-N-acetyl-alpha-D-glucosamine <=> UDP-N-acetyl-3-(1-carboxyvinyl)-D-glucosamine + Orthophosphate (R00660, EC 2.5.1.7). Catalysed by UDP-N-acetylglucosamine 1-carboxyvinyltransferase: NH8B_3957.
Step 6: UDP-N-acetyl-3-(1-carboxyvinyl)-D-glucosamine => UDP-N-acetylmuramate. UDP-N-acetylmuramate + NAD+ <=> UDP-N-acetyl-3-(1-carboxyvinyl)-D-glucosamine + NADH + H+ (R03191, EC 1.3.1.98). Catalysed by UDP-N-acetylmuramate dehydrogenase: NH8B_3017. Alternatively: UDP-N-acetylmuramate + NADP+ <=> UDP-N-acetyl-3-(1-carboxyvinyl)-D-glucosamine + NADPH + H+ (R03192, EC 1.3.1.98). Catalysed by UDP-N-acetylmuramate dehydrogenase: NH8B_3017.

Reaction sequence 2
Step 1: 1,6-Anhydro-N-acetyl-beta-muramate => N-Acetylmuramic acid 6-phosphate. ATP + 1,6-Anhydro-N-acetyl-beta-muramate + H2O <=> ADP + N-Acetylmuramic acid 6-phosphate (R12755, EC 2.7.1.170). Catalysed by anhydro-N-acetylmuramic acid kinase: NH8B_2248.
Step 2: N-Acetylmuramic acid 6-phosphate => N-Acetylmuramate. N-Acetylmuramic acid 6-phosphate + H2O <=> N-Acetylmuramate + Orthophosphate (R11785, EC 3.1.3.105). Catalysed by N-acetyl-D-muramate 6-phosphate phosphatase: NH8B_1693.
Step 3: N-Acetylmuramate => N-Acetylmuramic acid alpha-1-phosphate. N-Acetylmuramate + ATP <=> N-Acetylmuramic acid alpha-1-phosphate + ADP (R11024, EC 2.7.1.221). Catalysed by N-acetylmuramate 1-kinase: NH8B_0316.
Step 4: N-Acetylmuramic acid alpha-1-phosphate => UDP-N-acetylmuramate. N-Acetylmuramic acid alpha-1-phosphate + UTP <=> UDP-N-acetylmuramate + Diphosphate (R11025, EC 2.7.7.99). Catalysed by N-acetyl-alpha-D-muramate 1-phosphate uridylyltransferase: NH8B_0317.

Reaction sequence 3
Step 1: alpha-D-Glucose => alpha-D-Glucose 6-phosphate. ATP + alpha-D-Glucose <=> ADP + alpha-D-Glucose 6-phosphate (R01786, EC 2.7.1.2). Catalysed by glucokinase: glk (NH8B_0117).
Step 2: alpha-D-Glucose 6-phosphate <=> D-Glucose 1-phosphate. D-Glucose 1-phosphate <=> alpha-D-Glucose 6-phosphate (R00959, EC 5.4.2.2). Catalysed by phosphomannomutase / phosphoglucomutase: NH8B_1933.
Step 3: D-Glucose 1-phosphate <=> UDP-glucose. UTP + D-Glucose 1-phosphate <=> Diphosphate + UDP-glucose (R00289, EC 2.7.7.9). Catalysed by UTP--glucose-1-phosphate uridylyltransferase: NH8B_0477.

Reaction sequence 4
Step 1: UDP-glucose => UDP-glucuronate. UDP-glucose + H2O + 2 NAD+ <=> UDP-glucuronate + 2 NADH + 2 H+ (R00286, EC 1.1.1.22). Catalysed by UDPglucose 6-dehydrogenase: NH8B_3221.
Step 2: UDP-glucuronate <=> UDP-D-galacturonate (R01385, EC 5.1.3.6). Catalysed by UDP-glucuronate 4-epimerase: NH8B_4033.

Reaction sequence 5 (genes listed for only part of it)
Step 1: D-Mannose => D-Mannose 6-phosphate. Reaction R01326. No gene is listed for this step.
Step 2: D-Mannose 6-phosphate <=> D-Mannose 1-phosphate (R01818, EC 5.4.2.8). Catalysed by phosphomannomutase / phosphoglucomutase: NH8B_1933.
Step 3: D-Mannose 1-phosphate <=> GDP-mannose. GTP + D-Mannose 1-phosphate <=> Diphosphate + GDP-mannose (R00885, EC 2.7.7.13). Catalysed by mannose-1-phosphate guanylyltransferase: NH8B_3563.

Further reactions
- UDP-glucose <=> UDP-alpha-D-galactose (R00291, EC 5.1.3.2). Catalysed by UDP-glucose 4-epimerase: NH8B_1043.
- N-Acetyl-D-glucosamine => N-Acetyl-alpha-D-glucosamine 1-phosphate. N-Acetyl-D-glucosamine + ATP <=> N-Acetyl-alpha-D-glucosamine 1-phosphate + ADP (R08968, EC 2.7.1.162, 2.7.1.-). Catalysed by N-acetylmuramate 1-kinase: NH8B_0316.
- Chitobiose => N-Acetyl-D-glucosamine. Chitobiose + H2O <=> 2 N-Acetyl-D-glucosamine (R00022, EC 3.2.1.52). Catalysed by beta-N-acetylhexosaminidase: NH8B_1586.
- alpha-D-Glucose 6-phosphate <=> beta-D-Fructose 6-phosphate (R02740, EC 5.3.1.9). Catalysed by glucose-6-phosphate isomerase: pgi (NH8B_0119), pgi (NH8B_1229), pgi (NH8B_2333).
- alpha-D-Glucose 6-phosphate <=> D-Fructose 6-phosphate (R13199, EC 5.3.1.9). Catalysed by glucose-6-phosphate isomerase: pgi.
- D-Glucose 1-phosphate => dTDP-glucose. dTTP + D-Glucose 1-phosphate <=> Diphosphate + dTDP-glucose (R02328, EC 2.7.7.24). Catalysed by glucose-1-phosphate thymidylyltransferase: rfbA (NH8B_1217), rfbA (NH8B_3540).
- D-Mannose => D-Mannose 6-phosphate. Protein N(pi)-phospho-L-histidine + D-Mannose <=> Protein histidine + D-Mannose 6-phosphate (R02630, EC 2.7.1.191). Catalysed by mannose PTS system EIIA component: NH8B_3708.
- D-Fructose => D-Fructose 6-phosphate. ATP + D-Fructose <=> ADP + D-Fructose 6-phosphate (R00760, EC 2.7.1.4). Catalysed by fructokinase: NH8B_1232.

Compounds on the reference map, across all species
UDP-glucose; D-Glucose; UDP-N-acetyl-alpha-D-glucosamine; UDP-alpha-D-galactose; D-Fructose 6-phosphate; D-Fructose; GDP-mannose; D-Glucose 1-phosphate; N-Acetyl-D-glucosamine; D-Mannose; UDP-glucuronate; D-Xylose; UDP-D-xylose; D-Glucuronate; UDP-N-acetyl-D-galactosamine; D-Arabinose; L-Arabinose; alpha-D-Glucose; D-Mannose 6-phosphate; GDP-L-fucose; D-Glucosamine; D-Galacturonate; D-Glucosamine 6-phosphate; N-Acetyl-D-glucosamine 6-phosphate; GDP-glucose; alpha-D-Galactose 1-phosphate; Chitin; ADP-glucose; CDP-glucose; UDP-D-galacturonate; D-Mannose 1-phosphate; N-Acetyl-D-mannosamine; alpha-D-Glucose 6-phosphate; Pectin; Chitosan; dTDP-glucose; UDP-L-arabinose; GDP-D-mannuronate; alpha-D-Galactose; L-Fucose; UDP-N-acetylmuramate; N-Acetyl-D-galactosamine; UDP-N-acetyl-D-mannosamine; UDP-apiose; Chitobiose; D-Galactosamine; GDP-L-galactose; 1,4-beta-D-Xylan; Arabinan; N-Acetylmuramate; L-Fucose 1-phosphate; UDP-alpha-D-galactofuranose; alpha-D-Xylose 1-phosphate; beta-L-Arabinose 1-phosphate; 1-Phospho-alpha-D-galacturonate; N-Acetyl-D-mannosamine 6-phosphate; N-Acetyl-alpha-D-glucosamine 1-phosphate; UDP-N-acetyl-3-(1-carboxyvinyl)-D-glucosamine; D-Glucuronate 1-phosphate; D-Glucosaminide; alpha-D-Glucosamine 1-phosphate; N-Acetyl-D-galactosamine 6-phosphate; D-Galactosamine 6-phosphate; UDP-6-sulfoquinovose; GDP-L-gulose; alpha-D-Arabinopyranose 1-phosphate; N-Acetylmuramic acid 6-phosphate; GDP-D-arabinopyranose; N-Acetyl-alpha-D-galactosamine 1-phosphate; UDP-L-arabinofuranose; 1,6-Anhydro-N-acetyl-beta-muramate; N-Acetylmuramic acid alpha-1-phosphate; alpha-D-Galactosamine 1-phosphate

The pathway described above: Amino sugar and nucleotide sugar metabolism - Pseudogulbenkiania sp. NH8B
KEGG pathway pse00520
Class: Metabolism > Glycan biosynthesis and metabolism

Modules complete in this genome
- UDP-Glc biosynthesis, Glc => UDP-Glc (M00549)
- UDP-GlcNAc biosynthesis, prokaryotes, Fru-6P => UDP-GlcNAc (M00909)
- UDP-MurNAc biosynthesis, Fru-6P => UDP-MurNAc (M00995)
- UDP-GlcA/GalA biosynthesis, UDP-Glc => UDP-GlcA => UDP-GalA (M00999)
- UDP-MurNAc biosynthesis, anhMurNAc => UDP-MurNAc (M00996)

Related pathways
- Glycolysis / Gluconeogenesis; Pentose and glucuronate interconversions; Fructose and mannose metabolism; Galactose metabolism; Ascorbate and aldarate metabolism; Starch and sucrose metabolism; Streptomycin biosynthesis; Polyketide sugar unit biosynthesis; Acarbose and validamycin biosynthesis; Lipopolysaccharide biosynthesis; Biosynthesis of various nucleotide sugars; Peptidoglycan biosynthesis
